Tricarboxylic acid cycle in Vibrio ruber DSM 16370

Class: Carbohydrate metabolism. Proteins placed by automatic annotation (unreviewed entries).

Sub-pathway: isocitrate from oxaloacetate
Step 1 of 2: citrate synthase (unknown stereospecificity) (EC 2.3.3.16); citrate (Si)-synthase (EC 2.3.3.1). Genes: gltA (VR7878_00924, A0A1R4LDY1)
  oxaloacetate + acetyl-CoA + H2O = citrate + CoA + H(+) [RHEA:16845]
Step 1 of 2: citrate synthase (unknown stereospecificity) (EC 2.3.3.16); citrate (Si)-synthase (EC 2.3.3.1); 2-methylcitrate synthase (EC 2.3.3.5). Genes: prpC (VR7878_02780, A0A1R4LNZ0)
  oxaloacetate + acetyl-CoA + H2O = citrate + CoA + H(+) [RHEA:16845]
  propanoyl-CoA + oxaloacetate + H2O = (2S,3S)-2-methylcitrate + CoA + H(+) [RHEA:23780]
Step 2 of 2: aconitate hydratase (EC 4.2.1.3); 2-methylisocitrate dehydratase (EC 4.2.1.99). Genes: acnB (VR7878_00603, A0A1R4LBV6)
  citrate = D-threo-isocitrate [RHEA:10336]
  (2S,3R)-3-hydroxybutane-1,2,3-tricarboxylate = 2-methyl-cis-aconitate + H2O [RHEA:17941]

Sub-pathway: succinate from succinyl-CoA (ligase route)
Step 1 of 1: succinate--CoA ligase (ADP-forming) (EC 6.2.1.5); succinate--CoA ligase (GDP-forming) (EC 6.2.1.4). Genes: sucD (VR7878_00915, A0A1R4LDW2), sucC (VR7878_00916, A0A1R4LDX4)
  succinate + ATP + CoA = succinyl-CoA + ADP + phosphate [RHEA:17661]
  GTP + succinate + CoA = succinyl-CoA + GDP + phosphate [RHEA:22120]

Sub-pathway: fumarate from succinate (eukaryal route)
Step 1 of 1: succinate dehydrogenase (EC 1.3.5.1). Genes: sdhA (VR7878_00921, A0A1R4LEC4)
  a quinone + succinate = fumarate + a quinol [RHEA:40523]

Sub-pathway: (S)-malate from fumarate
Step 1 of 1: fumarate hydratase (EC 4.2.1.2). Genes: fumC (VR7878_00503, A0A1R4LB64)
  (S)-malate = fumarate + H2O [RHEA:12460]

Not placed at a step:
Other members. Genes: sdhD (VR7878_00922, A0A1R4LDZ8)
